Organism: Davidia involucrata
Source: MapMan bin assignment (PLAZA 5.0)

Genes assigned to this bin (1):
- Dinv21763

MapMan bin: Cell cycle organisation > mitosis and meiosis > sister chromatid separation > cohesin regulator complex > meiotic-specific Kleisin-type component SYN1
Identifier: 13.3.4.1.4
Parent bin: Cell cycle organisation > mitosis and meiosis > sister chromatid separation > cohesin regulator complex
